XMP biosynthesis via de novo pathway in Candidatus Mcinerneyibacterium aminivorans

Class: Purine metabolism. Proteins placed by automatic annotation (unreviewed entries).

Sub-pathway: XMP from IMP
Step 1 of 1: IMP dehydrogenase (EC 1.1.1.205). Genes: guaB (FXF47_02005, A0A5D0MDS0)
  IMP + NAD(+) + H2O = XMP + NADH + H(+) [RHEA:11708]
